Murein Recycling in Mycobacterium mucogenicum CSUR P2099
Subsystem of EMBL GEMs Mycobacterium mucogenicum CSUR P2099, a genome-scale metabolic model of Mycobacterium mucogenicum CSUR P2099. It holds 3 reactions and 2 genes.
The model file names no subsystems; reactions are grouped by the subsystem or pathway that their identifiers have in BiGG, VMH, KEGG or MetaCyc, so a group may be only a fragment of its pathway.

- D-Alanyl-D-alanine + H2O → 2 D-Alanine in the cytosol. D-alanine-D-alanine dipeptidase (EC 3.4.13.22), encoded by BN2644_RS21160 or BN2644_RS23360.
- Two linked disacharide tetrapeptide murein units (uncrosslinked, middle of chain) → 2 N-Acetyl-D-glucosamine(anhydrous)N-Acetylmuramyl-tetrapeptide in the periplasm. Murein lytic transglycosylase (murein4p4p) (periplasm), no gene assigned.
- N-Acetyl-D-glucosamine(anhydrous)N-Acetylmuramyl-tetrapeptide + H2O → L-alanine-D-glutamate-meso-2,6-diaminoheptanedioate-D-alanine + N-Acetyl-D-glucosamine(anhydrous)N-Acetylmuramic acid in the periplasm. N-Acetyl-D-glucosamine(anhydrous)N-Acetylmuramyl-tetrapeptide amidase (periplasm), no gene assigned.